Secondary metabolism > terpenoids > methylerythritol phosphate pathway > geranylgeranyl pyrophosphate synthase
Arabidopsis thaliana, MapMan bin assignment (Mercator4 X4, Ensembl Plants 39)

Identifier: 9.1.2.9
Parent bin: Secondary metabolism > terpenoids > methylerythritol phosphate pathway

Genes assigned to this bin (11):
AT2G18620, AT3G14510, AT3G14530, AT3G20160, AT3G29430, AT3G32040, GGPS2, GGPS3, GGPS4, GGPS6, GGR
